# Protein translocation > chloroplast > inner envelope Sec2 post-import insertion system

Organism: Ostreococcus lucimarinus
Source: MapMan bin assignment (Mercator4 X4, Ensembl Plants 39)

Protein translocation > chloroplast > inner envelope Sec2 post-import insertion system > SecY2 component (1):
- OSTLU_15058 (IISP family transporter: preprotein translocase SecY subunit)

Identifier: 23.1.4
Parent bin: Protein translocation > chloroplast
Child terms with annotated genes: Protein translocation > chloroplast > inner envelope Sec2 post-import insertion system > SecY2 component (1)
